A KEGG organism pathway
Organism: Mucilaginibacter celer (Prokaryotes > Bacteria > Bacteroidota > Mucilaginibacter)
The steps and any description are KEGG's general ones. This genome's genes are matched to them by orthology.

Reaction sequence 1 (genes listed for only part of it)
1) GTP => Formamidopyrimidine nucleoside triphosphate. GTP + H2O <=> Formamidopyrimidine nucleoside triphosphate (R00428, EC 3.5.4.16). Catalysed by GTP cyclohydrolase IA: folE (HYN43_020780), folE (HYN43_026480).
2) Formamidopyrimidine nucleoside triphosphate => 2,5-Diaminopyrimidine nucleoside triphosphate. Formamidopyrimidine nucleoside triphosphate + H2O <=> 2,5-Diaminopyrimidine nucleoside triphosphate + Formate (R05046, EC 3.5.4.16). Catalysed by GTP cyclohydrolase IA: folE.
3) 2,5-Diaminopyrimidine nucleoside triphosphate <=> 2,5-Diamino-6-(5'-triphosphoryl-3',4'-trihydroxy-2'-oxopentyl)-amino-4-oxopyrimidine (R05048, EC 3.5.4.16). Catalysed by GTP cyclohydrolase IA: folE.
4) 2,5-Diamino-6-(5'-triphosphoryl-3',4'-trihydroxy-2'-oxopentyl)-amino-4-oxopyrimidine => 7,8-Dihydroneopterin 3'-triphosphate. 7,8-Dihydroneopterin 3'-triphosphate + H2O <=> 2,5-Diamino-6-(5'-triphosphoryl-3',4'-trihydroxy-2'-oxopentyl)-amino-4-oxopyrimidine (R04639, EC 3.5.4.16). Catalysed by GTP cyclohydrolase IA: folE.
5) 7,8-Dihydroneopterin 3'-triphosphate => Dihydroneopterin phosphate. Reaction R04638. No gene is listed for this step.
6) Dihydroneopterin phosphate => 7,8-Dihydroneopterin. Reaction R04621. No gene is listed for this step.
  Alternative to steps 5-6: 7,8-Dihydroneopterin 3'-triphosphate => 7,8-Dihydroneopterin. 7,8-Dihydroneopterin 3'-triphosphate + 3 H2O <=> 7,8-Dihydroneopterin + 3 Orthophosphate (R04620, EC 3.1.3.1). Catalysed by alkaline phosphatase: HYN43_006240.
7) 7,8-Dihydroneopterin => 6-(Hydroxymethyl)-7,8-dihydropterin. 7,8-Dihydroneopterin <=> Glycolaldehyde + 6-(Hydroxymethyl)-7,8-dihydropterin (R03504, EC 4.1.2.25). Catalysed by 7,8-dihydroneopterin aldolase/epimerase/oxygenase: folB (HYN43_012005).
8) 6-(Hydroxymethyl)-7,8-dihydropterin => 6-Hydroxymethyl-7,8-dihydropterin diphosphate. ATP + 6-(Hydroxymethyl)-7,8-dihydropterin <=> AMP + 6-Hydroxymethyl-7,8-dihydropterin diphosphate (R03503, EC 2.7.6.3). Catalysed by 2-amino-4-hydroxy-6-hydroxymethyldihydropteridine diphosphokinase: folK (HYN43_005140).
9) From the product of step 7: 6-(Hydroxymethyl)-7,8-dihydropterin => Dihydropteroate. 6-(Hydroxymethyl)-7,8-dihydropterin + 4-Aminobenzoate <=> Dihydropteroate + H2O (R03066, EC 2.5.1.15). Catalysed by dihydropteroate synthase: folP (HYN43_029765).
10) From the product of step 8: 6-Hydroxymethyl-7,8-dihydropterin diphosphate => Dihydropteroate. 6-Hydroxymethyl-7,8-dihydropterin diphosphate + 4-Aminobenzoate <=> Diphosphate + Dihydropteroate (R03067, EC 2.5.1.15). Catalysed by dihydropteroate synthase: folP.
11) Dihydropteroate => Dihydrofolate. ATP + Dihydropteroate + L-Glutamate <=> ADP + Orthophosphate + Dihydrofolate (R02237, EC 6.3.2.12, 6.3.2.17). Catalysed by dihydrofolate synthase / folylpolyglutamate synthase: HYN43_001595.
12) Dihydrofolate <=> Tetrahydrofolate. Tetrahydrofolate + NAD+ <=> Dihydrofolate + NADH + H+ (R00936, EC 1.5.1.3). Catalysed by dihydrofolate reductase: HYN43_005010. Alternatively: Tetrahydrofolate + NADP+ <=> Dihydrofolate + NADPH + H+ (R00939, EC 1.5.1.3). Catalysed by dihydrofolate reductase: HYN43_005010.

Reaction sequence 2 (genes listed for only part of it)
1) GTP => Formamidopyrimidine nucleoside triphosphate. Reaction R00428 (folE), as in step 1 of reaction sequence 1.
2) Formamidopyrimidine nucleoside triphosphate => 2,5-Diaminopyrimidine nucleoside triphosphate. Reaction R05046 (folE), as in step 2 of reaction sequence 1.
3) 2,5-Diaminopyrimidine nucleoside triphosphate => 2,5-Diamino-6-(5'-triphosphoryl-3',4'-trihydroxy-2'-oxopentyl)-amino-4-oxopyrimidine. Reaction R05048 (folE), as in step 3 of reaction sequence 1.
4) 2,5-Diamino-6-(5'-triphosphoryl-3',4'-trihydroxy-2'-oxopentyl)-amino-4-oxopyrimidine => 7,8-Dihydroneopterin 3'-triphosphate. Reaction R04639 (folE), as in step 4 of reaction sequence 1.
5) 7,8-Dihydroneopterin 3'-triphosphate => 6-Carboxy-5,6,7,8-tetrahydropterin. 7,8-Dihydroneopterin 3'-triphosphate + H2O <=> 6-Carboxy-5,6,7,8-tetrahydropterin + Acetaldehyde + Triphosphate (R09959, EC 4.1.2.50). Catalysed by 6-pyruvoyltetrahydropterin/6-carboxytetrahydropterin synthase: queD (HYN43_007485), HYN43_026485.
6) 6-Carboxy-5,6,7,8-tetrahydropterin => 7-Carboxy-7-carbaguanine. 6-Carboxy-5,6,7,8-tetrahydropterin <=> 7-Carboxy-7-carbaguanine + Ammonia (R10002, EC 4.3.99.3). Catalysed by 7-carboxy-7-deazaguanine synthase: HYN43_012105.
7) 7-Carboxy-7-carbaguanine => 7-Cyano-7-carbaguanine. Reaction R09978. No gene is listed for this step.
8) 7-Cyano-7-carbaguanine => 7-Aminomethyl-7-carbaguanine. Reaction R07605. No gene is listed for this step.

Reaction sequence 3 (genes listed for only part of it)
1) GTP => (8S)-3',8-Cyclo-7,8-dihydroguanosine 5'-triphosphate. GTP + S-Adenosyl-L-methionine + Reduced acceptor <=> (8S)-3',8-Cyclo-7,8-dihydroguanosine 5'-triphosphate + 5'-Deoxyadenosine + L-Methionine + Acceptor (R09394, EC 4.1.99.22). Catalysed by GTP 3',8-cyclase: moaA (HYN43_004870).
2) (8S)-3',8-Cyclo-7,8-dihydroguanosine 5'-triphosphate => Precursor Z. (8S)-3',8-Cyclo-7,8-dihydroguanosine 5'-triphosphate + H2O <=> Precursor Z + Diphosphate (R11372, EC 4.6.1.17). Catalysed by cyclic pyranopterin monophosphate synthase: moaC (HYN43_004880).
3) Precursor Z => Molybdopterin. Precursor Z + 2 Thiocarboxy-[sulfur-carrier protein] <=> Molybdopterin + 2 Sulfur-carrier protein (R09395, EC 2.8.1.12). Catalysed by molybdopterin synthase catalytic subunit: HYN43_004895.
4) Molybdopterin => Adenylated molybdopterin. Reaction R09726. No gene is listed for this step.
5) Adenylated molybdopterin => Molybdoenzyme molybdenum cofactor. Adenylated molybdopterin + Molybdate <=> Molybdoenzyme molybdenum cofactor + AMP + H2O (R09735, EC 2.10.1.1). Catalysed by molybdopterin molybdotransferase: HYN43_004875.

Further reactions
  GTP => 2,5-Diamino-6-(5-phospho-D-ribosylamino)pyrimidin-4(3H)-one. GTP + 4 H2O <=> Formate + 2,5-Diamino-6-(5-phospho-D-ribosylamino)pyrimidin-4(3H)-one + 2 Orthophosphate (R00425, EC 3.5.4.25). Catalysed by 3,4-dihydroxy 2-butanone 4-phosphate synthase / GTP cyclohydrolase II: HYN43_022045.
  7,8-Dihydroneopterin 3'-triphosphate => 6-Pyruvoyltetrahydropterin. 7,8-Dihydroneopterin 3'-triphosphate <=> 6-Pyruvoyltetrahydropterin + Triphosphate (R04286, EC 4.2.3.12). Catalysed by 6-pyruvoyltetrahydropterin/6-carboxytetrahydropterin synthase: queD, HYN43_026485.
  7,8-Dihydroneopterin => 7,8-Dihydroxanthopterin. 7,8-Dihydroneopterin + Oxygen <=> 7,8-Dihydroxanthopterin + Formate + Glycolaldehyde (R11037, EC 1.13.11.81). Catalysed by 7,8-dihydroneopterin aldolase/epimerase/oxygenase: folB.
  7,8-Dihydroneopterin <=> 7,8-Dihydromonapterin (R11073, EC 5.1.99.8). Catalysed by 7,8-dihydroneopterin aldolase/epimerase/oxygenase: folB.
  Dihydrofolate <=> Folate. Dihydrofolate + NAD+ <=> Folate + NADH + H+ (R02235, EC 1.5.1.3). Catalysed by dihydrofolate reductase: HYN43_005010.
  Folate => Tetrahydrofolate. Tetrahydrofolate + 2 NAD+ <=> Folate + 2 NADH + 2 H+ (R00937, EC 1.5.1.3). Catalysed by dihydrofolate reductase: HYN43_005010.
  Tetrahydrofolate <=> THF-L-glutamate. ATP + Tetrahydrofolate + L-Glutamate <=> ADP + Orthophosphate + THF-L-glutamate (R00942, EC 6.3.2.17). Catalysed by dihydrofolate synthase / folylpolyglutamate synthase: HYN43_001595.
  Folate => Tetrahydrofolate. Tetrahydrofolate + 2 NADP+ <=> Folate + 2 NADPH + 2 H+ (R00940, EC 1.5.1.3). Catalysed by dihydrofolate reductase: HYN43_005010.
  Dihydrofolate <=> Folate. Dihydrofolate + NADP+ <=> Folate + NADPH + H+ (R02236, EC 1.5.1.3). Catalysed by dihydrofolate reductase: HYN43_005010.
  Tetrahydrobiopterin => 4a-Hydroxytetrahydrobiopterin. L-Phenylalanine + Tetrahydrobiopterin + Oxygen <=> L-Tyrosine + 4a-Hydroxytetrahydrobiopterin (R07211, EC 1.14.16.1). Catalysed by phenylalanine-4-hydroxylase: HYN43_001410.
  7,8-Dihydrobiopterin => Tetrahydrobiopterin. Tetrahydrobiopterin + NADP+ <=> 7,8-Dihydrobiopterin + NADPH + H+ (R11765, EC 1.5.1.3). Catalysed by dihydrofolate reductase: HYN43_005010.
  Molybdoenzyme molybdenum cofactor => Guanylyl molybdenum cofactor. Molybdoenzyme molybdenum cofactor + GTP <=> Guanylyl molybdenum cofactor + Diphosphate (R11581, EC 2.7.7.77). Catalysed by molybdenum cofactor guanylyltransferase: HYN43_004885.
  Molybdoenzyme molybdenum cofactor => Cytidylyl molybdenum cofactor. Molybdoenzyme molybdenum cofactor + CTP <=> Cytidylyl molybdenum cofactor + Diphosphate (R11582, EC 2.7.7.76). Catalysed by molybdenum cofactor cytidylyltransferase: HYN43_004865.
  Chorismate => 4-Amino-4-deoxychorismate. Chorismate + L-Glutamine <=> 4-Amino-4-deoxychorismate + L-Glutamate (R01716, EC 2.6.1.85). Catalysed by para-aminobenzoate synthetase component I: HYN43_017580.
  THF-polyglutamate <=> THF-polyglutamate. ATP + THF-polyglutamate(n) + L-Glutamate <=> ADP + Orthophosphate + THF-polyglutamate(n+1) (R04241, EC 6.3.2.17). Catalysed by dihydrofolate synthase / folylpolyglutamate synthase: HYN43_001595.

The pathway described above: Folate biosynthesis - Mucilaginibacter celer
KEGG pathway muh00790
Class: Metabolism > Metabolism of cofactors and vitamins

Modules complete in this genome
  Tetrahydrofolate biosynthesis, GTP => THF (M00126)
